Pathway: Betalain biosynthesis - Morus notabilis
KEGG pathway mnt00965
Organism: Morus notabilis (Eukaryotes > Plants > Eudicots > Mulberry family)
Genes are placed on KEGG's reference pathway by orthology. The organism may not use every step.
Only part of this genome's gene assignments is listed here.
Class: Metabolism > Biosynthesis of other secondary metabolites

[Reactions]
- 3,4-Dihydroxy-L-phenylalanine => Dopamine. 3,4-Dihydroxy-L-phenylalanine <=> Dopamine + CO2 (R02080, EC 4.1.1.28). Catalysed by aromatic-L-amino-acid/L-tryptophan decarboxylase: 21398972, 21405036.
